Organism: beta proteobacterium KB13. Proteins placed by automatic annotation (unreviewed entries).

Sub-pathway: thiamine diphosphate from thiamine phosphate
Step 1 of 1: thiamine-phosphate kinase (EC 2.7.4.16). Genes: thiL (KB13_1208, B6BWK7)
  thiamine phosphate + ATP = thiamine diphosphate + ADP [RHEA:15913]

Not placed at a step:
Member: phosphomethylpyrimidine synthase (EC 4.1.99.17). Genes: thiC (KB13_1285, B6BVY7)
  5-amino-1-(5-phospho-beta-D-ribosyl)imidazole + S-adenosyl-L-methionine = 4-amino-2-methyl-5-(phosphooxymethyl)pyrimidine + CO + 5'-deoxyadenosine + formate + L-methionine + 3 H(+) [RHEA:24840]
Member: thiazole synthase (EC 2.8.1.10). Genes: thiG (KB13_838, B6BVZ9)
  [ThiS sulfur-carrier protein]-C-terminal-Gly-aminoethanethioate + 2-iminoacetate + 1-deoxy-D-xylulose 5-phosphate = [ThiS sulfur-carrier protein]-C-terminal Gly-Gly + 2-[(2R,5Z)-2-carboxy-4-methylthiazol-5(2H)-ylidene]ethyl phosphate + 2 H2O + H(+) [RHEA:26297]
Other members. Genes: KB13_644 (B6BVX1)

Pathway: thiamine diphosphate biosynthesis (cofactor biosynthesis) in beta proteobacterium KB13.
